Ether lipid biosynthesis in Canis lupus dingo

Class: Glycerolipid metabolism. Proteins placed by automatic annotation (unreviewed entries).

Member: alkylglycerone-phosphate synthase (EC 2.5.1.26). Genes: ENSCAFG00020006351.1 (A0A8C0JZ75)
  a long chain fatty alcohol + a 1-acylglycerone 3-phosphate = a 1-O-alkylglycerone 3-phosphate + a long-chain fatty acid + H(+) [RHEA:36171]
Member: alkylglycerone-phosphate synthase (EC 2.5.1.26). Genes: ENSCAFG00020006351.1 (A0A8C0K2C9)
  a long chain fatty alcohol + a 1-acylglycerone 3-phosphate = a 1-O-alkylglycerone 3-phosphate + a long-chain fatty acid + H(+) [RHEA:36171]
  1-hexadecanoylglycerone 3-phosphate + hexadecan-1-ol = 1-O-hexadecylglycerone 3-phosphate + hexadecanoate + H(+) [RHEA:40659]
  1-hexadecanoylglycerone 3-phosphate + a long-chain fatty acid = a 1-acylglycerone 3-phosphate + hexadecanoate [RHEA:40727]
Member: alkylglycerone-phosphate synthase (EC 2.5.1.26). Genes: ENSCAFG00020006351.1 (A0A8C0JZ22)
  a long chain fatty alcohol + a 1-acylglycerone 3-phosphate = a 1-O-alkylglycerone 3-phosphate + a long-chain fatty acid + H(+) [RHEA:36171]
  1-hexadecanoylglycerone 3-phosphate + a long-chain fatty acid = a 1-acylglycerone 3-phosphate + hexadecanoate [RHEA:40727]
  1-hexadecanoylglycerone 3-phosphate + hexadecan-1-ol = 1-O-hexadecylglycerone 3-phosphate + hexadecanoate + H(+) [RHEA:40659]
